Organism: Rattus norvegicus (translated from human by orthology)
Evidence: text mining, prediction, high-throughput screens or automatic expansion of pathway diagrams; not curated as such by hand

Text-mined or predicted regulation:
Cdca8 (Borealin) acts on [this gene product] [REACH; PMID 25798441]
Transcription factors without a cited paper, each regulates transcription of [this gene product]: A0A8I5ZMQ8 [PAZAR, DoRothEA confidence D]

Target: Chmp4c
Identifier: F1LPT7